Organism: Verticillium nonalfalfae. Proteins placed by automatic annotation (unreviewed entries).

Sub-pathway: all-trans-phytoene from geranylgeranyl diphosphate
Step 1 of 1: 15-cis-phytoene synthase (EC 2.5.1.32); lycopene beta-cyclase (EC 5.5.1.19). Genes: D7B24_003118 (A0A3M9XWL4)
  2 (2E,6E,10E)-geranylgeranyl diphosphate = 15-cis-phytoene + 2 diphosphate [RHEA:34475]
  all-trans-lycopene = gamma-carotene [RHEA:32219]
  gamma-carotene = all-trans-beta-carotene [RHEA:32239]

Pathway: phytoene biosynthesis (carotenoid biosynthesis) in Verticillium nonalfalfae.
